EMBL GEMs Micromonospora inyonensis DSM 46123: Methionine Metabolism
Organism: Micromonospora inyonensis DSM 46123
16 reactions and 13 genes.
The model file names no subsystems; reactions are grouped by the subsystem or pathway that their identifiers have in BiGG, VMH, KEGG or MetaCyc, so a group may be only a fragment of its pathway.

reaction | equation | compartment | EC | gene rule | PMID
Homoserine O-succinyltransferase | L-Homoserine + Succinyl-CoA => CoA + O-Succinyl-L-homoserine | cytosol | 2.3.1.46 | - | -
O-succinylhomoserine lyase (L-cysteine) | L-Cysteine + O-Succinyl-L-homoserine => L-Cystathionine + H+ + Succinate | cytosol | 2.5.1.48 | WP_091463375.1 | -
Cystathionine g lyase | L-Cystathionine + H2O => 2-Oxobutanoate + L-Cysteine + Ammonium | cytosol | 4.4.1.1 | WP_091463375.1 | -
O-succinylhomoserine lyase (H2S) | Hydrogen sulfide + O-Succinyl-L-homoserine => H+ + L-Homocysteine + Succinate | cytosol | 2.5.1.48 | WP_091463375.1 | -
Adenosylhomocysteinase | S-Adenosyl-L-homocysteine + H2O <=> Adenosine + L-Homocysteine | cytosol | 3.3.1.1 | WP_091457534.1 | -
Cystathionine beta synthase | L-Homocysteine + L-Serine => L-Cystathionine + H2O | cytosol | 4.2.1.22 | WP_091457298.1 or WP_091462853.1 | -
Homocysteine S-methyltransferase | S-Adenosyl-L-methionine + L-Homocysteine => S-Adenosyl-L-homocysteine + H+ + L-Methionine | cytosol | 2.1.1.10 | WP_091452256.1 | -
Cytosine 5 methyltransferase | S-Adenosyl-L-methionine + Cytosine <=> S-Adenosyl-L-homocysteine + H+ + 5-Methylcytosine | cytosol | 2.1.1.37 | - | -
Methionine adenosyltransferase | ATP + H2O + L-Methionine => S-Adenosyl-L-methionine + Phosphate + Diphosphate | cytosol | 2.5.1.6 | WP_091458043.1 or WP_091462755.1 | -
Methionine g lyase | H2O + L-Methionine => 2-Oxobutanoate + Ammonium + Methanethiol | cytosol | 4.4.1.11 | WP_091463375.1 | -
Methionine oxidation (spontaneous) | Hydrogen peroxide + L-Methionine => H2O + L-Methionine Sulfoxide | cytosol | - | none (spontaneous) | -
L-methionine-S-oxide reductase | L-Methionine Sulfoxide + Reduced thioredoxin => H2O + L-Methionine + Oxidized thioredoxin | cytosol | 1.8.4.14 | (WP_091454056.1 and WP_091457353.1) or (WP_091456661.1 and WP_091457353.1) | -
Methionine oxidation 2 (spontaneous) | Hydrogen peroxide + L-Methionine => H2O + L-methionine-R-sulfoxide | cytosol | - | none (spontaneous) | -
L-methionine-R-sulfoxide reductase | L-methionine-R-sulfoxide + Reduced thioredoxin => H2O + L-Methionine + Oxidized thioredoxin | cytosol | 1.8.4.14 | WP_091463117.1 | -
Methionine synthase | 5-Methyltetrahydrofolate + L-Homocysteine => H+ + L-Methionine + 5,6,7,8-Tetrahydrofolate | cytosol | 2.1.1.13 | WP_091450749.1 or WP_091463956.1 | -
O succinylhomoserine lyase  elimination   reversible | H2O + O-Succinyl-L-homoserine => 2-Oxobutanoate + H+ + Ammonium + Succinate | cytosol | 4.2.99.9 | WP_091463375.1 | -